MapMan bin: Lipid metabolism > fatty acid biosynthesis > plastidial fatty acid synthase (ptFAS) system
Species: Petunia axillaris
Database: MapMan bin assignment (PLAZA 5.0)
Identifier: 5.1.4
Parent bin: Lipid metabolism > fatty acid biosynthesis
Child terms with annotated genes: Lipid metabolism > fatty acid biosynthesis > plastidial fatty acid synthase (ptFAS) system > acyl carrier protein (ptACP) (4); Lipid metabolism > fatty acid biosynthesis > plastidial fatty acid synthase (ptFAS) system > ketoacyl-ACP synthase (ptKAS) activities (23); Lipid metabolism > fatty acid biosynthesis > plastidial fatty acid synthase (ptFAS) system > hydroxyacyl-ACP dehydratase (ptHD) (2); Lipid metabolism > fatty acid biosynthesis > plastidial fatty acid synthase (ptFAS) system > ketoacyl-ACP reductase (KAR) (3); Lipid metabolism > fatty acid biosynthesis > plastidial fatty acid synthase (ptFAS) system > enoyl-ACP reductase (ER) (4); Lipid metabolism > fatty acid biosynthesis > plastidial fatty acid synthase (ptFAS) system > elongation of exogenous fatty acid chains (1); Lipid metabolism > fatty acid biosynthesis > plastidial fatty acid synthase (ptFAS) system > termination of fatty acid chains (5)

Lipid metabolism > fatty acid biosynthesis > plastidial fatty acid synthase (ptFAS) system > acyl carrier protein (ptACP) (4):
Peaxi162Scf00033g01724 Peaxi162Scf00314g00425 Peaxi162Scf00431g00312 Peaxi162Scf01067g00112

Lipid metabolism > fatty acid biosynthesis > plastidial fatty acid synthase (ptFAS) system > ketoacyl-ACP synthase (ptKAS) activities (23):
Peaxi162Scf00102g01864, Peaxi162Scf00074g00622, Peaxi162Scf01205g00019, Peaxi162Scf00133g00016, Peaxi162Scf02044g00011, Peaxi162Scf01440g00026, Peaxi162Scf01440g00027, Peaxi162Scf00909g00014, Peaxi162Scf01440g00025, Peaxi162Scf00133g00024, Peaxi162Scf01205g00158, Peaxi162Scf00909g00216, Peaxi162Scf00928g00230, Peaxi162Scf00038g01959, Peaxi162Scf01440g00024, Peaxi162Scf00516g00327, Peaxi162Scf02044g00012, Peaxi162Scf03529g00006, Peaxi162Scf00191g00123, Peaxi162Scf00133g00411, Peaxi162Scf00133g00527, Peaxi162Scf00133g00053, Peaxi162Scf00102g01865

Lipid metabolism > fatty acid biosynthesis > plastidial fatty acid synthase (ptFAS) system > hydroxyacyl-ACP dehydratase (ptHD) (2):
Peaxi162Scf00001g00026 Peaxi162Scf00003g03625

Lipid metabolism > fatty acid biosynthesis > plastidial fatty acid synthase (ptFAS) system > ketoacyl-ACP reductase (KAR) (3):
Peaxi162Scf00089g00334, Peaxi162Scf00128g00834, Peaxi162Scf00763g00326

Lipid metabolism > fatty acid biosynthesis > plastidial fatty acid synthase (ptFAS) system > enoyl-ACP reductase (ER) (4):
Peaxi162Scf00258g00430, Peaxi162Scf00403g00113, Peaxi162Scf00202g00313, Peaxi162Scf00003g04334

Lipid metabolism > fatty acid biosynthesis > plastidial fatty acid synthase (ptFAS) system > elongation of exogenous fatty acid chains (1):
Peaxi162Scf00286g01036

Lipid metabolism > fatty acid biosynthesis > plastidial fatty acid synthase (ptFAS) system > termination of fatty acid chains (5):
Peaxi162Scf00199g00018, Peaxi162Scf00199g00111, Peaxi162Scf00238g00413, Peaxi162Scf00517g00629, Peaxi162Scf00546g00419
